# Nicotinate and nicotinamide metabolism - Candidatus Nanopelagicus limnae
KEGG pathway abam00760
Organism: Candidatus Nanopelagicus limnae (Prokaryotes > Bacteria > Actinomycetota > Nanopelagicus)
Genes are placed on KEGG's reference pathway by orthology. The organism may not use every step.
Class: Metabolism > Metabolism of cofactors and vitamins

NAD biosynthesis, aspartate => quinolinate => NAD (module M00115, complete in this genome)
1) L-Aspartate => Iminoaspartate. L-Aspartate + Oxygen <=> Iminoaspartate + Hydrogen peroxide (R00481, EC 1.4.3.16). Catalysed by L-aspartate oxidase: B1s21122_00460.
2) Iminoaspartate => Quinolinate. Quinolinate + 2 H2O + Orthophosphate <=> Iminoaspartate + Glycerone phosphate (R04292, EC 2.5.1.72). Catalysed by quinolinate synthase: B1s21122_02730.
3) Quinolinate => Nicotinate D-ribonucleotide. Nicotinate D-ribonucleotide + Diphosphate + CO2 <=> Quinolinate + 5-Phospho-alpha-D-ribose 1-diphosphate (R03348, EC 2.4.2.19). Catalysed by nicotinate-nucleotide pyrophosphorylase (carboxylating): nadC (B1s21122_00465).
4) Nicotinate D-ribonucleotide <=> Deamino-NAD+. ATP + Nicotinate D-ribonucleotide <=> Diphosphate + Deamino-NAD+ (R03005, EC 2.7.7.18). Catalysed by nicotinate-nucleotide adenylyltransferase: nadD (B1s21122_02065).
5) Deamino-NAD+ => NAD+. ATP + Deamino-NAD+ + L-Glutamine + H2O <=> AMP + Diphosphate + NAD+ + L-Glutamate (R00257, EC 6.3.5.1). Catalysed by NAD+ synthase (glutamine-hydrolysing): B1s21122_01750.

Further reactions
* Succinate semialdehyde => Succinate. Succinate semialdehyde + NAD+ + H2O <=> Succinate + NADH + H+ (R00713, EC 1.2.1.16). Catalysed by succinate-semialdehyde dehydrogenase / glutarate-semialdehyde dehydrogenase: B1s21122_06060.
* Succinate semialdehyde => Succinate. Succinate semialdehyde + NADP+ + H2O <=> Succinate + NADPH + H+ (R00714, EC 1.2.1.16, 1.2.1.79). Catalysed by succinate-semialdehyde dehydrogenase / glutarate-semialdehyde dehydrogenase: B1s21122_06060.
* Nicotinate D-ribonucleoside <=> Nicotinate. Nicotinate D-ribonucleoside + Orthophosphate <=> Nicotinate + alpha-D-Ribose 1-phosphate + H+ (R02295, EC 2.4.2.1). Catalysed by purine-nucleoside phosphorylase: B1s21122_01190.
* Deamino-NAD+ => Nicotinate D-ribonucleotide. Deamino-NAD+ + H2O <=> AMP + Nicotinate D-ribonucleotide (R03004, EC 3.6.1.22). Catalysed by NAD+ diphosphatase: B1s21122_05350.
* NAD+ => Nicotinamide D-ribonucleotide. NAD+ + H2O <=> AMP + Nicotinamide D-ribonucleotide (R00103, EC 3.6.1.22). Catalysed by NAD+ diphosphatase: B1s21122_05350.
* Nicotinamide D-ribonucleotide <=> NAD+. ATP + Nicotinamide D-ribonucleotide <=> Diphosphate + NAD+ (R00137, EC 2.7.7.18). Catalysed by nicotinate-nucleotide adenylyltransferase: nadD.
* NAD+ => NADP+. ATP + NAD+ <=> ADP + NADP+ (R00104, EC 2.7.1.23). Catalysed by NAD+ kinase: B1s21122_03445.
* NAD+ <=> NADP+. NADPH + NAD+ + H+ <=> NADP+ + NADH + H+ (R13176, EC 7.1.1.1). Catalysed by proton-translocating NAD(P)+ transhydrogenase subunit alpha: B1s21122_05205, B1s21122_05210; proton-translocating NAD(P)+ transhydrogenase subunit beta: B1s21122_05215.
* Nicotinamide D-ribonucleotide => Nicotinate D-ribonucleotide. Nicotinamide D-ribonucleotide + H2O <=> Nicotinate D-ribonucleotide + Ammonia (R02322, EC 3.5.1.42). Catalysed by nicotinamide-nucleotide amidase: B1s21122_04310.
* Nicotinamide-beta-riboside <=> Nicotinamide. Nicotinamide-beta-riboside + Orthophosphate <=> Nicotinamide + alpha-D-Ribose 1-phosphate (R02294, EC 2.4.2.1). Catalysed by purine-nucleoside phosphorylase: B1s21122_01190.

Modules complete in this genome
* NAD biosynthesis, aspartate => quinolinate => NAD (M00115)
